1,4-dihydroxy-2-naphthoate biosynthesis in Billgrantia endophytica

Class: Quinol/quinone metabolism. Proteins placed by automatic annotation (unreviewed entries).

Sub-pathway: 1,4-dihydroxy-2-naphthoate from chorismate
Step 1 of 7: isochorismate synthase (EC 5.4.4.2). Genes: menF (C1H69_11110, A0A2N7U3X6)
  chorismate = isochorismate [RHEA:18985]
Step 2 of 7: 2-succinyl-5-enolpyruvyl-6-hydroxy-3-cyclohexene-1-carboxylic-acid synthase (EC 2.2.1.9). Genes: menD (C1H69_11115, A0A2N7U3U2)
  isochorismate + 2-oxoglutarate + H(+) = 5-enolpyruvoyl-6-hydroxy-2-succinyl-cyclohex-3-ene-1-carboxylate + CO2 [RHEA:25593]
Step 3 of 7: 2-succinyl-6-hydroxy-2,4-cyclohexadiene-1-carboxylate synthase (EC 4.2.99.20). Genes: menH (C1H69_11120, A0A2N7U3V5)
  5-enolpyruvoyl-6-hydroxy-2-succinyl-cyclohex-3-ene-1-carboxylate = (1R,6R)-6-hydroxy-2-succinyl-cyclohexa-2,4-diene-1-carboxylate + pyruvate [RHEA:25597]
Step 4 of 7: o-succinylbenzoate synthase (EC 4.2.1.113). Genes: menC (C1H69_11155, A0A2N7U3U3)
  (1R,6R)-6-hydroxy-2-succinyl-cyclohexa-2,4-diene-1-carboxylate = 2-succinylbenzoate + H2O [RHEA:10196]
Step 6 of 7: 1,4-dihydroxy-2-naphthoyl-CoA synthase (EC 4.1.3.36). Genes: menB (C1H69_21990, A0A2N7TV43), menB (C1H69_11150, A0A2N7U3V6)
  2-succinylbenzoyl-CoA + H(+) = 1,4-dihydroxy-2-naphthoyl-CoA + H2O [RHEA:26562]
